Vancomycin resistance - Candidatus Xiphinematobacter sp. Idaho Grape
KEGG pathway xii01502
Organism: Candidatus Xiphinematobacter sp. Idaho Grape (Prokaryotes > Bacteria > Verrucomicrobiota > Xiphinematobacter)
Genes are placed on KEGG's reference pathway by orthology. The organism may not use every step.
Class: Human Diseases > Drug resistance: antimicrobial

Genes:
* ddlB (AMD24_00356): D-alanine--D-alanine ligase B [K01921; EC 6.3.2.4]
* alr (AMD24_00220): Alanine racemase [K01775; EC 5.1.1.1]
* murF (AMD24_00349): UDP-N-acetylmuramoyl-tripeptide--D-alanyl-D-alanine ligase [K01929; EC 6.3.2.10]
* mraY (AMD24_00350): Phospho-N-acetylmuramoyl-pentapeptide-transferase [K01000; EC 2.7.8.13]
* murG (AMD24_00354): UDP-N-acetylglucosamine--N-acetylmuramyl-(pentapeptide) pyrophosphoryl-undecaprenol N-acetylglucosamine transferase [K02563; EC 2.4.1.227]
